# Pentose and glucuronate interconversions - Neoundibacterium parvum
KEGG pathway upv00040
Organism: Neoundibacterium parvum (Prokaryotes > Bacteria > Betaproteobacteria > Neoundibacterium)
Genes are placed on KEGG's reference pathway by orthology. The organism may not use every step.
Class: Metabolism > Carbohydrate metabolism

Reactions
- UDP-glucose <=> UDP-glucuronate. UDP-glucose + H2O + 2 NAD+ <=> UDP-glucuronate + 2 NADH + 2 H+ (R00286, EC 1.1.1.22). Catalysed by UDPglucose 6-dehydrogenase: EJN92_06785, EJN92_13995.
- D-Glucose 1-phosphate => UDP-glucose. UTP + D-Glucose 1-phosphate <=> Diphosphate + UDP-glucose (R00289, EC 2.7.7.9). Catalysed by UTP---glucose-1-phosphate uridylyltransferase: EJN92_02225.
- 2,5-Dioxopentanoate => 2-Oxoglutarate. 2,5-Dioxopentanoate + NAD+ + H2O <=> 2-Oxoglutarate + NADH + H+ (R11768, EC 1.2.1.-). Catalysed by alpha-ketoglutaric semialdehyde dehydrogenase: EJN92_05455.
- D-Ribulose 5-phosphate <=> D-Xylulose 5-phosphate (R01529, EC 5.1.3.1). Catalysed by ribulose-phosphate 3-epimerase: EJN92_12440.
